Organism: Trichophyton equinum CBS 127.97. Proteins placed by automatic annotation (unreviewed entries).

Sub-pathway: 2-hydroxy-3-oxobutyl phosphate from D-ribulose 5-phosphate
Step 1 of 1: 3,4-dihydroxy-2-butanone-4-phosphate synthase (EC 4.1.99.12). Genes: TEQG_07398 (F2Q2P8)
  D-ribulose 5-phosphate = (2S)-2-hydroxy-3-oxobutyl phosphate + formate + H(+) [RHEA:18457]

Pathway: riboflavin biosynthesis (cofactor biosynthesis) in Trichophyton equinum CBS 127.97.
